Organism: Oropetium thomaeum
Source: MapMan bin assignment (PLAZA 5.0)

Genes assigned to this bin (1):
- Ot_Chr4_g01298

MapMan bin: RNA processing > RNA 5'-end capping > CBP80-CBP20 mRNA Cap-Binding complex (CBC) > component CBP80
Identifier: 16.1.3.1
Parent bin: RNA processing > RNA 5'-end capping > CBP80-CBP20 mRNA Cap-Binding complex (CBC)
